A KEGG organism pathway
Organism: Panacibacter ginsenosidivorans (Prokaryotes > Bacteria > Bacteroidota > Panacibacter)
The steps and any description are KEGG's general ones. This genome's genes are matched to them by orthology.

Genes:
- recJ (FRZ67_10030): single-stranded-DNA-specific exonuclease RecJ [K07462; EC 3.1.-.-]
- ssb (FRZ67_15090): single-stranded DNA-binding protein [K03111]
- ssb (FRZ67_19355): single-stranded DNA-binding protein [K03111]
- ssb (FRZ67_19365): single-stranded DNA-binding protein [K03111]
- FRZ67_07165: single-stranded DNA-binding protein [K03111]
- FRZ67_21385: single-stranded DNA-binding protein [K03111]
- ssb (FRZ67_22030): single-stranded DNA-binding protein [K03111]
- FRZ67_00870: DNA replication/repair protein RecF [K03629]
- recO (FRZ67_14715): DNA repair protein RecO [K03584]
- recR (FRZ67_14975): recombination protein RecR [K06187]
- recA (FRZ67_15385): recombinase RecA [K03553]
- polA (FRZ67_14155): DNA polymerase I [K02335; EC 2.7.7.7]
- ruvA (FRZ67_01565): Holliday junction branch migration protein RuvA [K03550]
- ruvB (FRZ67_20020): Holliday junction branch migration DNA helicase RuvB [K03551; EC 5.6.2.4]
- ruvC (FRZ67_16560): crossover junction endodeoxyribonuclease RuvC [K01159; EC 3.1.21.10]
- recG (FRZ67_08955): ATP-dependent DNA helicase RecG [K03655; EC 5.6.2.4]
- dnaE (FRZ67_20960): DNA polymerase III subunit alpha [K02337; EC 2.7.7.7]
- dnaN (FRZ67_11130): DNA polymerase III subunit beta [K02338; EC 2.7.7.7]
- FRZ67_11920: DNA polymerase III subunit gamma/tau [K02343; EC 2.7.7.7]
- holA (FRZ67_12800): DNA polymerase III subunit delta [K02340; EC 2.7.7.7]
- FRZ67_19595: hypothetical protein [K02341; EC 2.7.7.7]
- FRZ67_22285: 3'-5' exonuclease [K02342; EC 2.7.7.7]
- FRZ67_01415: DNA polymerase III subunit epsilon [K02342; EC 2.7.7.7]
- priA (FRZ67_03490): primosomal protein N' [K04066; EC 5.6.2.4]

The pathway described above: Homologous recombination - Panacibacter ginsenosidivorans
KEGG pathway pgin03440
Class: Genetic Information Processing > Replication and repair
